# Biosynthesis of various plant secondary metabolites - Musicola paradisiaca
KEGG pathway dda00999
Organism: Musicola paradisiaca (Prokaryotes > Bacteria > Enterobacteria > Musicola)
Projected from a reference pathway through KEGG orthologs, so not all of it need apply to this organism.
Class: Metabolism > Biosynthesis of other secondary metabolites

Reactions:
- L-Methionine => S-Adenosyl-L-methionine. Orthophosphate + Diphosphate + S-Adenosyl-L-methionine <=> ATP + L-Methionine + H2O (R00177, EC 2.5.1.6). Catalysed by S-adenosylmethionine synthetase: Dd703_0549.
- cis-beta-D-Glucosyl-2-hydroxycinnamate => cis-2-Hydroxycinnamate. cis-beta-D-Glucosyl-2-hydroxycinnamate + H2O <=> cis-2-Hydroxycinnamate + D-Glucose (R04998, EC 3.2.1.21). Catalysed by beta-glucosidase: Dd703_2402, Dd703_2446.
- 3-Dehydroshikimate => 3,5-Dehydroshikimate. 3-Dehydroshikimate + NADP+ <=> 3,5-Dehydroshikimate + NADPH + H+ (R12885, EC 1.1.1.25). Catalysed by shikimate dehydrogenase: Dd703_0444.
